Lipid A biosynthesis in Caldimicrobium thiodismutans TF1

Genome GCF_001548275.1 (Thermodesulfobacteriota); 8 of 9 orthologous groups present.

- LpxA, Acyl-[acyl carrier protein]--UDP-N-acetylglucosamine O-acyltransferase (COG1043; EC 2.3.1.129): THC_RS07660 (WP_068515659.1, 268 aa)
  a (3R)-hydroxyacyl-[ACP] + UDP-N-acetyl-alpha-D-glucosamine = a UDP-3-O-[(3R)-3-hydroxyacyl]-N-acetyl-alpha-D-glucosamine + holo-[ACP]
- LpxC, UDP-3-O-acyl-N-acetylglucosamine deacetylase (COG0774; EC 3.5.1.108): THC_RS05420 (WP_068514441.1, 299 aa)
  a UDP-3-O-[(3R)-3-hydroxyacyl]-N-acetyl-alpha-D-glucosamine + H2O = a UDP-3-O-[(3R)-3-hydroxyacyl]-alpha-D-glucosamine + acetate
- LpxD, UDP-3-O-[3-hydroxymyristoyl] glucosamine N-acyltransferase (COG1044; EC 2.3.1.191): THC_RS05480 (WP_068514480.1, 339 aa)
  a UDP-3-O-[(3R)-3-hydroxyacyl]-alpha-D-glucosamine + a (3R)-hydroxyacyl-[ACP] = a UDP-2-N,3-O-bis[(3R)-3-hydroxyacyl]-alpha-D-glucosamine + holo-[ACP] + H(+)
- LpxB, Lipid A disaccharide synthetase (COG0763; EC 2.4.1.182): THC_RS07675 (WP_167344338.1, 387 aa)
  a lipid X + a UDP-2-N,3-O-bis[(3R)-3-hydroxyacyl]-alpha-D-glucosamine = a lipid A disaccharide + UDP + H(+)
- LpxK, Tetraacyldisaccharide-1-P 4'-kinase (Lipid A 4'-kinase) (COG1663; EC 2.7.1.130): THC_RS07265 (WP_068515438.1, 313 aa)
  a lipid A disaccharide + ATP = a lipid IVA + ADP + H(+)
- KdsA, 3-deoxy-D-manno-octulosonic acid (KDO) 8-phosphate synthase (COG2877; EC 2.5.1.55): THC_RS01105 (WP_068512114.1, 262 aa)
  D-arabinose 5-phosphate + phosphoenolpyruvate + H2O = 3-deoxy-alpha-D-manno-2-octulosonate-8-phosphate + phosphate
- KdsB, CMP-2-keto-3-deoxyoctulosonic acid synthetase (COG1212; EC 2.7.7.38): THC_RS00180 (WP_068511591.1, 243 aa)
  3-deoxy-alpha-D-manno-oct-2-ulosonate + CTP = CMP-3-deoxy-beta-D-manno-octulosonate + diphosphate
- KdtA, 3-deoxy-D-manno-octulosonic-acid transferase (COG1519; EC 2.4.99.12;EC 2.4.99.13): THC_RS02095 (WP_068512678.1, 417 aa)
  a lipid IVA + CMP-3-deoxy-beta-D-manno-octulosonate = an alpha-Kdo-(2->6)-lipid IVA + CMP + H(+); an alpha-Kdo-(2->6)-lipid IVA + CMP-3-deoxy-beta-D-manno-octulosonate = an alpha-Kdo-(2->4)-alpha-Kdo-(2->6)-lipid IVA + CMP + H(+)
Not found in this genome: LpxP (COG1560)
